1,6-anhydro-N-acetylmuramate degradation in Microvirga flocculans

Class: Amino-sugar metabolism. Proteins placed by automatic annotation (unreviewed entries).

Member: anhydro-N-acetylmuramic acid kinase (EC 2.7.1.170). Genes: anmK (GGR34_002357, A0A7W6IFS7)
  1,6-anhydro-N-acetyl-beta-muramate + ATP + H2O = N-acetyl-D-muramate 6-phosphate + ADP + H(+) [RHEA:24952]
